# Lipid metabolism > glycerolipid biosynthesis > phosphatidylcholine > phospho-base N-methyltransferase

Organism: Punica granatum
Source: MapMan bin assignment (PLAZA 5.0)

Genes assigned to this bin (2):
- PGR083G0016
- PGR083G1276

Identifier: 5.2.5.1
Parent bin: Lipid metabolism > glycerolipid biosynthesis > phosphatidylcholine
